Folate Metabolism in Rubritepida flocculans DSM 14296
Subsystem of EMBL GEMs Rubritepida flocculans DSM 14296, a genome-scale metabolic model of Rubritepida flocculans DSM 14296. It holds 11 reactions and 9 genes.
The model file names no subsystems; reactions are grouped by the subsystem or pathway that their identifiers have in BiGG, VMH, KEGG or MetaCyc, so a group may be only a fragment of its pathway.

1. Formate-tetrahydrofolate ligase (FTHFLi), EC 6.3.4.3
   ATP + Formate + 5,6,7,8-Tetrahydrofolate => 10-Formyltetrahydrofolate + ADP + Phosphate  (cytosol)
   Genes: WP_027283987.1

2. Methenyltetrahydrofolate cyclohydrolase (MTHFC), EC 3.5.4.9
   H2O + 5,10-Methenyltetrahydrofolate <=> 10-Formyltetrahydrofolate + H+  (cytosol)
   Genes: WP_027283150.1 or WP_027283987.1

3. Glycolaldehyde dehydrogenase (GCALDD), EC 1.2.1.21
   Glycolaldehyde + H2O + NAD+ => Glycolate + 2 H+ + NADH  (cytosol)
   Genes: WP_027283830.1 or WP_027285059.1

4. 2-amino-4-hydroxy-6-hydroxymethyldihydropteridine diphosphokinase (HPPK)
   ATP + 2 Amino 4 hydroxy 6 hydroxymethyl 7 8 dihydropteridine => AMP + H+ + 2 Amino 4 hydroxy 6 hydroxymethyl 7 8 dihydropteridine diphosphate  (cytosol)
   Genes: WP_027284425.1

5. Dihydropteroate synthase (FOLD3), EC 2.5.1.15
   4-Aminobenzoate + 2 Amino 4 hydroxy 6 hydroxymethyl 7 8 dihydropteridine diphosphate => Dihydropteroate + Diphosphate  (cytosol)
   Genes: WP_027284425.1 or WP_037301180.1

6. Methylenetetrahydrofolate dehydrogenase (NADP) (MTHFD), EC 1.5.1.5
   5,10-Methylenetetrahydrofolate + NADP+ <=> 5,10-Methenyltetrahydrofolate + NADPH  (cytosol)
   Genes: WP_027283150.1

7. Tetrahydrofolate aminomethyltransferase (THFAT), EC 2.1.2.10
   H2O + 5,10-Methenyltetrahydrofolate => 5-Formyltetrahydrofolate + H+  (cytosol)
   Genes: WP_027285743.1

8. Aminomethyltransferase (FOMETRi), EC 2.1.2.10
   5-Formyltetrahydrofolate + H+ => H2O + 5,10-Methenyltetrahydrofolate  (cytosol)
   Genes: WP_027283663.1

9. 5 formethyltetrahydrofolate cyclo ligase (FTHFCL), EC 6.3.3.2
   5-Formyltetrahydrofolate + ATP => ADP + 5,10-Methenyltetrahydrofolate + Phosphate  (cytosol)
   Genes: WP_027283663.1

10. 5,10-methylenetetrahydrofolate reductase (NADH) (MTHFR2), EC 1.5.1.20
   2 H+ + 5,10-Methylenetetrahydrofolate + NADH => 5-Methyltetrahydrofolate + NAD+  (cytosol)
   Genes: WP_027283170.1

11. 5,10-methylenetetrahydrofolate reductase (NADH) (MTHFR2_1), EC 1.5.1.20
   H+ + 5,10-Methylenetetrahydrofolate + NADH => 5-Methyltetrahydrofolate + NAD+  (cytosol)
   Genes: WP_027283170.1